Pathway: Styrene degradation - Streptomyces formicae
KEGG pathway sfk00643
Organism: Streptomyces formicae (Prokaryotes > Bacteria > Actinomycetota > Streptomyces)
The steps and any description are KEGG's general ones. This genome's genes are matched to them by orthology.
Class: Metabolism > Xenobiotics biodegradation and metabolism

Reactions:
  Homogentisate => 4-Maleylacetoacetate. Homogentisate + Oxygen <=> 4-Maleylacetoacetate (R02519, EC 1.13.11.5). Catalysed by homogentisate 1,2-dioxygenase: KY5_1581.
  4-Fumarylacetoacetate => Fumarate + Acetoacetate. Acetoacetate + Fumarate <=> 4-Fumarylacetoacetate + H2O (R01364, EC 3.7.1.2). Catalysed by fumarylacetoacetase: KY5_4722c.
  Acrylonitrile => Acrylamide. Acrylamide <=> Acrylonitrile + H2O (R05379, EC 4.2.1.84). Catalysed by nitrile hydratase subunit alpha: KY5_3067c.
  Acrylamide => Acrylic acid. Acrylic acid + Ammonia <=> Acrylamide + H2O (R05551, EC 3.5.1.4). Catalysed by amidase: KY5_5183, KY5_6137c, KY5_7472c, KY5_7661, KY5_7724c.
  3-Vinylcatechol => 2-Hydroxy-6-oxoocta-2,4,7-trienoate. 3-Vinylcatechol + Oxygen <=> 2-Hydroxy-6-oxoocta-2,4,7-trienoate (R05404, EC 1.13.11.2). Catalysed by catechol 2,3-dioxygenase: KY5_7348c.
  Phenylacetonitrile => 2-Phenylacetamide. Phenylacetonitrile + H2O <=> 2-Phenylacetamide (R07854, EC 4.2.1.84). Catalysed by nitrile hydratase subunit alpha: KY5_3067c.
  2-Phenylacetamide => Phenylacetic acid. 2-Phenylacetamide + H2O <=> Phenylacetic acid + Ammonia (R02540, EC 3.5.1.4). Catalysed by amidase: KY5_5183, KY5_6137c, KY5_7472c, KY5_7661, KY5_7724c.
